L-homocysteine biosynthesis in Bipolaris maydis C5

Class: Amino-acid biosynthesis. Proteins placed by automatic annotation (unreviewed entries).

Sub-pathway: L-homocysteine from S-adenosyl-L-homocysteine
Step 1 of 1: adenosylhomocysteinase (EC 3.13.2.1). Genes: COCHEDRAFT_1175262 (M2TYN2)
  S-adenosyl-L-homocysteine + H2O = L-homocysteine + adenosine [RHEA:21708]
